Entner-Doudoroff pathway in Novosphingobium marinum

Class: Carbohydrate metabolism. Proteins placed by automatic annotation (unreviewed entries).

Member: phosphogluconate dehydratase (EC 4.2.1.12). Genes: edd (FHS75_002493, A0A7Y9XWZ8)
  6-phospho-D-gluconate = 2-dehydro-3-deoxy-6-phospho-D-gluconate + H2O [RHEA:17277]
